Riboflavin metabolism - Rufibacter radiotolerans
KEGG pathway ruf00740
Organism: Rufibacter radiotolerans (Prokaryotes > Bacteria > Bacteroidota > Rufibacter)
Genes are placed on KEGG's reference pathway by orthology. The organism may not use every step.
Only part of this genome's gene assignments is listed here.
Class: Metabolism > Metabolism of cofactors and vitamins

Riboflavin biosynthesis, plants and bacteria, GTP => riboflavin/FMN/FAD (module M00125, partly present):
Step 1: GTP => 2,5-Diamino-6-(5-phospho-D-ribosylamino)pyrimidin-4(3H)-one. GTP + 4 H2O <=> Formate + 2,5-Diamino-6-(5-phospho-D-ribosylamino)pyrimidin-4(3H)-one + 2 Orthophosphate (R00425, EC 3.5.4.25). Catalysed by 3,4-dihydroxy 2-butanone 4-phosphate synthase / GTP cyclohydrolase II: TH63_12945.
Step 2: 2,5-Diamino-6-(5-phospho-D-ribosylamino)pyrimidin-4(3H)-one => 5-Amino-6-(5'-phosphoribosylamino)uracil. 2,5-Diamino-6-(5-phospho-D-ribosylamino)pyrimidin-4(3H)-one + H2O <=> 5-Amino-6-(5'-phosphoribosylamino)uracil + Ammonia (R03459, EC 3.5.4.26). Catalysed by diaminohydroxyphosphoribosylaminopyrimidine deaminase / 5-amino-6-(5-phosphoribosylamino)uracil reductase: TH63_16900.
Step 3: 5-Amino-6-(5'-phosphoribosylamino)uracil => 5-Amino-6-(5'-phospho-D-ribitylamino)uracil. 5-Amino-6-(5'-phospho-D-ribitylamino)uracil + NADP+ <=> 5-Amino-6-(5'-phosphoribosylamino)uracil + NADPH + H+ (R03458, EC 1.1.1.193). Catalysed by diaminohydroxyphosphoribosylaminopyrimidine deaminase / 5-amino-6-(5-phosphoribosylamino)uracil reductase: TH63_16900.
Step 4: 5-Amino-6-(5'-phospho-D-ribitylamino)uracil => 5-Amino-6-(1-D-ribitylamino)uracil. Reaction R07280.
Step 5: New starting compound: D-Ribulose 5-phosphate => L-3,4-Dihydroxybutan-2-one 4-phosphate. D-Ribulose 5-phosphate <=> L-3,4-Dihydroxybutan-2-one 4-phosphate + Formate (R07281, EC 4.1.99.12). Catalysed by 3,4-dihydroxy 2-butanone 4-phosphate synthase / GTP cyclohydrolase II: TH63_12945.
Step 6: 5-Amino-6-(1-D-ribitylamino)uracil + L-3,4-Dihydroxybutan-2-one 4-phosphate => 6,7-Dimethyl-8-(D-ribityl)lumazine. 5-Amino-6-(1-D-ribitylamino)uracil + L-3,4-Dihydroxybutan-2-one 4-phosphate <=> 6,7-Dimethyl-8-(D-ribityl)lumazine + 2 H2O + Orthophosphate (R04457, EC 2.5.1.78). Catalysed by 6,7-dimethyl-8-ribityllumazine synthase: TH63_17590.
Step 7: 6,7-Dimethyl-8-(D-ribityl)lumazine => Riboflavin. 2 6,7-Dimethyl-8-(D-ribityl)lumazine <=> Riboflavin + 5-Amino-6-(1-D-ribitylamino)uracil (R00066, EC 2.5.1.9). Catalysed by riboflavin synthase: TH63_07375.
Step 8: Riboflavin => FMN. ATP + Riboflavin <=> ADP + FMN (R00549, EC 2.7.1.26). Catalysed by riboflavin kinase / FMN adenylyltransferase: TH63_05930.
Step 9: FMN => FAD. ATP + FMN <=> Diphosphate + FAD (R00161, EC 2.7.7.2). Catalysed by riboflavin kinase / FMN adenylyltransferase: TH63_05930.

Further reactions:
* Dimethylallyl diphosphate => Dimethylallyl phosphate. Dimethylallyl diphosphate + H2O <=> Dimethylallyl phosphate + Orthophosphate (R12896, EC 3.6.1.-). Catalysed by ADP-ribose diphosphatase: TH63_03030, TH63_13290.
